Organism: Arabidopsis thaliana
Source: MapMan bin assignment (Mercator4 X4, Ensembl Plants 39)

PTRE1 regulator (2):
AT1G48530, AT3G53970

MapMan bin: Protein degradation > 26S proteasome > regulation
Identifier: 19.2.3
Parent bin: Protein degradation > 26S proteasome
Child terms with annotated genes: Protein degradation > 26S proteasome > regulation > PTRE1 regulator (2)
